Protein homeostasis > ubiquitin-proteasome system > ubiquitin-fold protein conjugation > MUB conjugation > conjugation E2 protein
Saccharum spontaneum, MapMan bin assignment (PLAZA 5.0)

Identifier: 19.2.2.5.2
Parent bin: Protein homeostasis > ubiquitin-proteasome system > ubiquitin-fold protein conjugation > MUB conjugation

Genes assigned to this bin (23):
- Sspon.02G0039310-1B
- Sspon.02G0039310-1P
- Sspon.02G0039310-2C
- Sspon.03G0003870-1A
- Sspon.03G0003870-1P
- Sspon.03G0003870-2C
- Sspon.03G0003870-3D
- Sspon.03G0009940-1A
- Sspon.03G0009940-1T
- Sspon.03G0009940-2B
- Sspon.03G0009940-3C
- Sspon.03G0009940-4D
- Sspon.03G0025580-1B
- Sspon.03G0025580-2C
- Sspon.03G0029700-1B
- Sspon.04G0034510-1C
- Sspon.04G0034510-2D
- Sspon.05G0001400-2D
- Sspon.05G0001400-2P
- Sspon.08G0008230-1A
- Sspon.08G0008230-2B
- Sspon.08G0008230-3C
- Sspon.08G0008230-4D
